Gluconeogenesis in Halobellus limi

Class: Carbohydrate biosynthesis. Proteins placed by automatic annotation (unreviewed entries).

Member: pyruvate, water dikinase (EC 2.7.9.2). Genes: SAMN04488133_1829 (A0A1H5Z505), SAMN04488133_3608 (A0A1H6CQA1)
  pyruvate + ATP + H2O = phosphoenolpyruvate + AMP + phosphate + 2 H(+) [RHEA:11364]
Member: glucose-6-phosphate isomerase (EC 5.3.1.9). Genes: pgi (SAMN04488133_1116, A0A1H5VYQ6)
  alpha-D-glucose 6-phosphate = beta-D-fructose 6-phosphate [RHEA:11816]
Member: triose-phosphate isomerase (EC 5.3.1.1). Genes: tpiA (SAMN04488133_2535, A0A1H6AX66)
  D-glyceraldehyde 3-phosphate = dihydroxyacetone phosphate [RHEA:18585]
